One subsystem of KBase model GCF_000328565.1, a genome-scale metabolic model of Mycobacterium sp. JS623: 7 reactions and 12 genes.
The model file names no subsystems; reactions are grouped by the subsystem or pathway that their identifiers have in BiGG, VMH, KEGG or MetaCyc, so a group may be only a fragment of its pathway.

1. Biotin synthase, EC 2.8.1.6
   S-Adenosyl-L-methionine + S + Dethiobiotin => L-Methionine + H+ + BIOT + 5'-Deoxyadenosine  (cytosol)
   Genes: MYCSM_RS14200

2. Biotin sulfoxide reductase
   NADH + H+ + d-biotin d-sulfoxide <=> H2O + NAD + BIOT  (cytosol)
   Genes: MYCSM_RS12335

3. 2C-methyl-D-erythritol 2,4 cyclodiphosphate dehydratase
   NADH + H+ + 2-C-methyl-D-erythritol2-4-cyclodiphosphate => H2O + NAD + 1-Hydroxy-2-methyl-2-butenyl 4-diphosphate  (cytosol)
   Genes: MYCSM_RS11605

4. S-adenosylmethione:2-demethylmenaquinone methyltransferase
   S-Adenosyl-L-methionine + 2-Demethylmenaquinone 8 => S-Adenosyl-homocysteine + H+ + Menaquinone 8  (cytosol)
   Genes: MYCSM_RS01515

5. Cobalt-precorrin-2 C(20)-methyltransferase, EC 2.1.1.151
   S-Adenosyl-L-methionine + 2 H+ + Cobalt-precorrin 2 <=> S-Adenosyl-homocysteine + Cobalt-precorrin 3  (cytosol)
   Genes: MYCSM_RS17880

6. thiazole phosphate synthesis
   ATP + L-Tyrosine + L-Cysteine + 1-deoxy-D-xylulose5-phosphate => H2O + CO2 + PPi + AMP + L-Alanine + 2 H+ + 4-Methyl-5--2-phosphoethyl-thiazole + 4-Hydroxy-benzylalcohol  (cytosol)
   Genes: MYCSM_RS06940 and MYCSM_RS29765 and MYCSM_RS10585 and MYCSM_RS29090 and MYCSM_RS02870 and MYCSM_RS02115 and MYCSM_RS02110

7. 4-amino-2-methyl-5-phosphomethylpyrimidine synthetase
   H2O + NAD + AIR => NADH + 2 Formate + 4 H+ + 4-Amino-5-phosphomethyl-2-methylpyrimidine  (cytosol)

Subsystem: Cofactor and Prosthetic Group Biosynthesis